Organism: Regulus satrapa. Proteins placed by automatic annotation (unreviewed entries).

Member: tetrahydrofolate synthase (EC 6.3.2.17). Genes: Fpgs (REGSAT_R07460, A0A7K4XWW2)
  (6S)-5,6,7,8-tetrahydrofolyl-(gamma-L-Glu)(n) + L-glutamate + ATP = (6S)-5,6,7,8-tetrahydrofolyl-(gamma-L-Glu)(n+1) + ADP + phosphate + H(+) [RHEA:10580]

Pathway: tetrahydrofolylpolyglutamate biosynthesis (cofactor biosynthesis) in Regulus satrapa.
